Simc1
Organism: Mus musculus (translated from human by orthology)
Identifier: E9Q6E9
Protein name: SUMO-interacting motif-containing protein 1

Regulation collected from pathway and interaction resources:
- Atm (Serine-protein kinase ATM) acts on Simc1 [SPIKE; PMID 17525332]
- Ar (Androgen receptor) regulates transcription of Simc1 [HTRIdb; PMID 20610535]
- Foxp3 (Forkhead box protein P3) regulates transcription of Simc1 [HTRIdb; PMID 20554955]
- Binding partners, no direction known: Dnajb11 [HINT, IntAct, Lit-BM-17; PMID 33961781, 21900206, 26186194]; Tuba4a [HPRD, SPIKE; PMID 16169070]; Ywhag [SPIKE; PMID 20936779]; Ywhaz [SPIKE; PMID 20936779]